AGORA2 Dorea formicigenerans ERR1022384: Heme synthesis
Organism: Dorea formicigenerans ERR1022384
7 reactions and 3 genes.

1. Ferrochelatase, Cytosol (FCLTc)
   Fe2+ + Protoporphyrin => 2 H+ + Protoheme  (cytosol)
   MetaNetX MNXR70157

2. glutamate-1-semialdehyde aminotransferase (G1SAT), EC 5.4.3.8
   L-Glutamate 1-semialdehyde <=> 5-Amino-4-oxopentanoate  (cytosol)
   MetaNetX MNXR2422

3. Porphobilinogen Synthase (PPBNGS), EC 4.2.1.24
   2 5-Amino-4-oxopentanoate => 2 H2O + H+ + Porphobilinogen  (cytosol)
   Rhea 24067; KEGG R00036; MetaNetX MNXR103095

4. Hydroxymethylbilane Synthase (HMBS), EC 2.5.1.61, 4.3.1.8
   H2O + 4 Porphobilinogen => Hydroxymethylbilane + 4 Ammonium  (cytosol)
   Genes: ERR1022384.contigs.RAST.CDS.1062
   Rhea 13188; KEGG R00084; MetaNetX MNXR100658

5. Uroporphyrinogen-Iii Synthase (UPP3S), EC 4.2.1.75
   Hydroxymethylbilane => H2O + Uroporphyrinogen III  (cytosol)
   Genes: ERR1022384.contigs.RAST.CDS.1063
   KEGG R03165; MetaNetX MNXR105139

6. Uroporphyrinogen Decarboxylase (Uroporphyrinogen Iii) (UPPDC1), EC 4.1.1.37
   4 H+ + Uroporphyrinogen III => 4 CO2 + Coproporphyrinogen III  (cytosol)
   KEGG R03197; MetaNetX MNXR105140

7. Coproporphyrinogen Oxidase (O2 Required) (CPPPGO), EC 1.3.3.3
   Coproporphyrinogen III + 2 H+ + O2 => 2 CO2 + 2 H2O + Protoporphyrinogen IX  (cytosol)
   Genes: ERR1022384.contigs.RAST.CDS.2624
   Rhea 18260; KEGG R03220; MetaNetX MNXR96880

Genes: ERR1022384.contigs.RAST.CDS.2624, ERR1022384.contigs.RAST.CDS.1062, ERR1022384.contigs.RAST.CDS.1063